Organism: Triticum turgidum
Source: MapMan bin assignment (PLAZA 5.0)

Protein kinase (6):
TRITD1Av1G187750, TRITD1Bv1G176610, TRITD3Av1G033350, TRITD3Bv1G041260, TRITD5Av1G207940, TRITD5Bv1G204190

Protein kinase (15):
TRITD5Av1G216950, TRITD3Av1G182280, TRITD3Av1G196870, TRITD1Av1G058980, TRITD3Bv1G161750, TRITD2Av1G117840, TRITD3Av1G048620, TRITD5Av1G001340, TRITD5Bv1G213800, TRITD2Bv1G112150, TRITD3Bv1G182280, TRITD5Av1G216850, TRITD1Bv1G066120, TRITD3Bv1G059540, TRITD5Bv1G000890

Protein kinase (2):
TRITD2Av1G043700, TRITD2Bv1G057750

MapMan bin: Chromatin organisation > post-translational histone modification > histone phosphorylation
Identifier: 12.3.5
Parent bin: Chromatin organisation > post-translational histone modification
Child terms with annotated genes: Chromatin organisation > post-translational histone modification > histone phosphorylation > protein kinase (AURORA) (6); Chromatin organisation > post-translational histone modification > histone phosphorylation > protein kinase (MLK) (15); Chromatin organisation > post-translational histone modification > histone phosphorylation > protein kinase (Haspin) (2)
